Organism: Nicotiana sylvestris
Source: PlantRegMap

Genes with the motif in their promoter (1434):
LOC104241702, LOC104244234, LOC104238603, LOC104240201, LOC104217809, LOC104211764, LOC104225921, LOC104227291, LOC104228137, TRNAA-AGC, LOC104227229, LOC104247764, LOC104210599, rpl32, LOC104243811, TRNAS-AGA, LOC104213005, LOC104225009, LOC104219514, LOC104225184, LOC104238493, LOC104223790, LOC104216177, LOC104211456, LOC104210399,
LOC104234159, LOC104237778, LOC104244076, LOC104248389, LOC104245567, LOC104239796, LOC104219048, LOC104239415, LOC104215242, LOC104226113, LOC104242160, LOC104211325, LOC104218422, LOC104234454, LOC104250174, LOC104233518, LOC104243796, LOC104226377, LOC104223165, LOC104237021, LOC104229127, LOC104215019, LOC104213932, LOC104218274, LOC104229605,
LOC104230122, LOC104238274, LOC104241239, LOC104230962, LOC104221147, LOC104233460, LOC104235426, TRNAK-UUU, LOC104215333, LOC104210520, LOC104241011, LOC104223474, LOC104215270, LOC104237456, LOC104232709, LOC104225284, LOC104238928, LOC104218860, LOC104214496, LOC104237509, LOC104235136, LOC104228915, LOC104219878, LOC104237654, LOC104240056,
LOC104225232, LOC104226673, LOC104245252, LOC104246636, LOC104223009, LOC104240249, LOC104215628, LOC104229322, LOC104230261, LOC104219002, LOC104215344, LOC104248672, LOC104230053, LOC104239564, LOC104250007, LOC104234953, LOC104241810, LOC104244930, LOC104218339, LOC104212865, LOC104241184, LOC104218669, LOC104228375, LOC104230133, LOC104246233,
LOC104243183, LOC104227051, LOC104235614, LOC104232765, LOC104212855, LOC104232526, LOC104234584, LOC104242589, LOC104242871, LOC104247851, LOC104212482, LOC104249425, LOC104244664, LOC104247161, LOC104210813, LOC104223452, LOC104232778, LOC104244851, LOC104221250, LOC104248126, LOC104216627, LOC104228602, LOC104234015, LOC104225850, LOC104235354,
LOC104226637, LOC104215229, LOC104218855, LOC104218994, LOC104246128, LOC104213643, LOC104211160, LOC104247832, LOC104224052, LOC104224445, LOC104227235, LOC104247574, LOC104228234, LOC104238803, LOC104214460, LOC104249652, LOC104230719, LOC104234696, LOC104229257, LOC104245949, LOC104234269, LOC104236594, LOC104222315, LOC104211515, LOC104218749,
LOC104244593, LOC104245596, LOC104223961, LOC104231571, LOC104231074, LOC104217415, LOC104225407, LOC104219183, LOC104247670, LOC104236892, LOC104232452, LOC104214463, LOC104219569, LOC104234499, LOC104216986, LOC104242087, LOC104246054, LOC104249415, LOC104220935, LOC104225092, LOC104247665, LOC104225093, LOC104232213, LOC104224107, LOC104226336,
LOC104226435, LOC104220750, LOC104212667, LOC104241195, LOC104235688, LOC104221516, LOC104222095, LOC104248509, LOC104244309, LOC104223756, LOC104223886, LOC104221857, LOC104233360, LOC104222624, LOC104249835, LOC104246724, LOC104250189, LOC104215724, LOC104222486, LOC104237909, LOC104249499, LOC104241573, LOC104233125, LOC104231508, LOC104234981,
LOC104225017, LOC104232144, LOC104237072, LOC104247002, LOC104222065, LOC104231980, LOC104237801, LOC104235149, LOC104220778, LOC104248031, LOC104223426, LOC104220199, LOC104210728, LOC104226752, LOC104229404, LOC104246567, LOC104223698, LOC104228489, TRNAS-GGA, LOC104218538, LOC104234578, LOC104211401, LOC104211482, LOC104215283, LOC104221357,
LOC104239750, LOC104242918, LOC104216221, LOC104229459, LOC104212476, LOC104233820, LOC104217132, LOC104240984, LOC104248181, LOC104222695, LOC104240999, LOC104224230, LOC104247586, LOC104222664, LOC104220358, LOC104224322, LOC104215093, LOC104239223, LOC104211899, LOC104213162, LOC104222944, LOC104237386, LOC104240799, LOC104242654, LOC104230761,
LOC104225336, LOC104247243, LOC104242077, LOC104240327, LOC104213346, LOC104223548, LOC104239611, LOC104214907, LOC104215041, LOC104219496, LOC104212274, LOC104244920, LOC104211855, LOC104229272, LOC104214653, LOC104212985, LOC104216461, LOC104220638, LOC104234562, LOC104234935, LOC104244161, LOC104233478, LOC104213724, LOC104230508, LOC104218522,
LOC104214168, LOC104232521, LOC104212915, LOC104226176, LOC104213927, LOC104234624, LOC104225583, LOC104216731, LOC104229176, LOC104213659, LOC104215821, LOC104244053, LOC104231814, LOC104213929, LOC104215052, LOC104248554, LOC104227103, LOC104244444, LOC104225887, LOC104234206, LOC104244977, LOC104219463, LOC104227345, LOC104246904, LOC104210009,
LOC104245971, LOC104219518, LOC104225341, LOC104241006, LOC104235989, LOC104225939, LOC104234686, LOC104228699, LOC104213213, LOC104227117, LOC104214721, LOC104249811, LOC104242793, LOC104229311, LOC104241433, LOC104216073, LOC104224196, LOC104231878, LOC104237615, LOC104243505, LOC104241811, LOC104217350, LOC104226910, LOC104243531, LOC104245935,
LOC104244619, LOC104212828, LOC104245616, LOC104235720, LOC104216716, LOC104241551, LOC104213769, LOC104216788, LOC104223400, LOC104231673, LOC104218769, LOC104245990, LOC104237376, LOC104248227, LOC104231931, LOC104248272, LOC104232886, LOC104242459, LOC104232015, LOC104237068, LOC104243053, LOC104214203, LOC104248276, LOC104230080, LOC104224640,
LOC104216112, LOC104209986, LOC104247677, LOC104233427, LOC104237990, LOC104237275, LOC104245199, ndhB, LOC104212843, LOC104222774, LOC104230079, LOC104249536, LOC104230967, LOC104214790, LOC104221967, LOC104235772, LOC104246033, LOC104215393, LOC104222132, LOC104235228, LOC104222491, LOC104222050, LOC104230110, LOC104230414, LOC104226126,
LOC104244164, LOC104220255, LOC104228749, LOC104242287, LOC104239152, LOC104234901, LOC104242165, TRNAI-AAU, LOC104243381, LOC104217186, LOC104222453, LOC104228186, LOC104242770, LOC104241600, LOC104244261, LOC104227306, LOC104242758, LOC104213374, LOC104216681, LOC104218368, LOC104243825, LOC104216759, LOC104222803, LOC104249267, LOC104220662,
LOC104217008, LOC104236893, LOC104237255, LOC104219363, LOC104223262, LOC104215829, LOC104226359, LOC104227239, LOC104230849, LOC104216646, LOC104239057, LOC104242873, LOC104237145, LOC104215387, LOC104225203, LOC104247295, LOC104232082, LOC104234497, LOC104220508, LOC104236233, LOC104211839, LOC104237140, LOC104215839, LOC104230024, LOC104225175,
LOC104220604, LOC104234247, LOC104239538, LOC104246106, LOC104223815, LOC104221640, LOC104245722, LOC104211926, LOC104216558, LOC104227261, LOC104232249, LOC104229630, LOC104245577, LOC104230446, LOC104229118, LOC104239252, LOC104228922, LOC104219163, LOC104224106, LOC104228625, LOC104237747, LOC104244202, LOC104210783, LOC104241745, LOC104234168,
LOC104218105, LOC104249646, TRNAL-CAG, LOC104244142, LOC104224250, LOC104244426, LOC104234971, LOC104224898, LOC104211711, LOC104236204, LOC104225188, LOC104233207, LOC104249307, LOC104211397, LOC104245447, LOC104210163, LOC104241056, TRNAV-AAC, LOC104234551, LOC104217653, LOC104234822, LOC104229317, LOC104215604, LOC104212568, LOC104218344,
LOC104210306, LOC104232587, LOC104236624, LOC104216119, LOC104249683, LOC104233655, LOC104216084, LOC104215700, LOC104244829, LOC104211428, LOC104221070, LOC104241718, LOC104237988, LOC104220835, LOC104232737, LOC104230882, LOC104249371, LOC104236006, LOC104242246, LOC104234555, LOC104242256, LOC104239899, LOC104242402, LOC104210451, LOC104232700,
LOC104210854, LOC104226845, LOC104215987, LOC104225574, LOC104237711, LOC104210879, LOC104221412, LOC104249329, LOC104237453, LOC104226028, LOC104222776, LOC104211311, LOC104245181, LOC104245715, LOC104222598, LOC104231172, LOC104245918, LOC104239784, LOC104214839, LOC104210193, LOC104221692, LOC104232649, LOC104231930, LOC104218017, LOC104230097,
LOC104221850, LOC104212630, LOC104216198, LOC104241479, LOC104221976, LOC104220937, LOC104239694, LOC104220671, LOC104212890, LOC104223937, LOC104235470, LOC104233654, LOC104213594, LOC104216519, LOC104220931, LOC104233405, LOC104236382, LOC104217676, LOC104223776, LOC104232291, LOC104241830, LOC104247499, LOC104212377, LOC104246633, LOC104243935,
LOC104230380, LOC104239590, LOC104239245, LOC104236474, LOC104233081, LOC104236138, LOC104233777, LOC104226395, LOC104229390, LOC104226073, LOC104226348, LOC104238869, LOC104223652, LOC104241946, LOC104238851, LOC104238953, LOC104217626, LOC104223663, LOC104211530, LOC104231400, LOC104228900, LOC104227208, LOC104242209, LOC104221861, LOC104248671,
LOC104224649, LOC104247376, LOC104236419, LOC104226568, LOC104244071, LOC104247667, LOC104222864, LOC104231123, LOC104226496, LOC104243918, LOC104212747, LOC104226378, LOC104239747, LOC104222761, LOC104210210, LOC104249843, LOC104232340, LOC104230033, LOC104231033, LOC104212120, LOC104210377, LOC104240281, LOC104216811, LOC104235973, LOC104229114,
LOC104244808, LOC104215927, LOC104218927, LOC104249426, LOC104221968, LOC104249099, LOC104226099, LOC104236910, LOC104222063, LOC104218753, LOC104248732, LOC104242570, LOC104236162, LOC104215741, LOC104236840, LOC104232703, LOC104229028, LOC104249216, LOC104217474, LOC104213275, LOC104213053, LOC104224567, LOC104243420, LOC104235615, LOC104212794,
LOC104236445, LOC104214001, LOC104233194, LOC104211761, LOC104232704, TRNAR-UCU, LOC104231961, LOC104238638, LOC104233064, LOC104237782, LOC104241074, LOC104213841, LOC104231760, LOC104221885, LOC104220126, LOC104239224, LOC104220996, LOC104228776, LOC104225312, LOC104210014, LOC104231037, LOC104218179, LOC104220461, LOC104210338, LOC104210638,
TRNAL-CAA, LOC104227127, LOC104244265, LOC104236019, LOC104245941, LOC104219147, LOC104237597, LOC104227246, LOC104210356, LOC104218872, LOC104244519, LOC104230318, TRNAV-UAC, LOC104241794, LOC104219141, LOC104218292, LOC104230814, LOC104233829, LOC104245118, LOC104224537, LOC104237321, LOC104229399, LOC104243912, LOC104249852, LOC104230283,
LOC104244651, LOC104214648, LOC104233626, LOC104233494, LOC104233263, LOC104233934, LOC104211814, LOC104231630, LOC104235359, LOC104231389, LOC104234880, LOC104218430, LOC104221438, LOC104219009, LOC104237148, LOC104245369, LOC104228235, LOC104225255, TRNAF-GAA, LOC104250201, LOC104228827, LOC104235060, LOC104212352, LOC104210588, LOC104238679,
LOC104249939, LOC104222781, LOC104220850, LOC104239106, LOC104222481, LOC104245763, LOC104226550, LOC104220224, LOC104216059, LOC104211532, LOC104243905, LOC104229398, LOC104247672, LOC104240520, LOC104211793, LOC104231643, LOC104227557, rpl33, LOC104227381, LOC104226928, LOC104211964, LOC104243445, LOC104226804, LOC104236031, LOC104246030,
LOC104213430, LOC104241867, LOC104246934, LOC104246495, LOC104245144, LOC104213785, LOC104218888, LOC104215800, LOC104240108, LOC104243639, LOC104213903, LOC104214301, LOC104247951, LOC104216388, LOC104217830, LOC104230969, LOC104242162, LOC104228088, LOC104217298, LOC104221677, LOC104245679, LOC104238827, LOC104239373, LOC104239888, LOC104239961,
LOC104246220, LOC104228098, LOC104249851, LOC104210897, LOC104228674, LOC104225796, LOC104211468, LOC104242295, LOC104213692, LOC104210066, LOC104228097, LOC104232816, LOC104217428, LOC104211436, LOC104216896, LOC104245712, LOC104240282, LOC104245344, LOC104242981, LOC104216379, LOC104211021, LOC104239039, LOC104216797, LOC104225135, LOC104217062,
LOC104249470, LOC104240619, LOC104242061, LOC104247858, LOC104221782, LOC104220905, LOC104235930, LOC104235020, LOC104212146, LOC104229284, LOC104224378, LOC104226478, LOC104246225, LOC104227001, LOC104230164, LOC104223719, LOC104219570, LOC104242240, LOC104237877, LOC104245255, TRNAQ-CUG, LOC104221884, LOC104216822, LOC104221331, LOC104248117,
LOC104223798, LOC104220212, LOC104223956, LOC104229258, LOC104220737, LOC104246139, LOC104237010, LOC104236123, LOC104211955, LOC104238213, LOC104222019, LOC104244703, LOC104223733, LOC104219008, LOC104231967, LOC104248590, LOC104219767, LOC104213479, LOC104234656, LOC104242462, LOC104219098, LOC104230762, LOC104230916, LOC104245087, LOC104211976,
LOC104233013, LOC104223254, LOC104246504, LOC104237521, LOC104218582, LOC104220111, LOC104250110, LOC104212474, LOC104232818, LOC104229280, LOC104234882, LOC104228637, LOC104248319, LOC104236985, LOC104214994, LOC104222426, LOC104247183, LOC104242153, LOC104219162, LOC104241743, LOC104216573, LOC104211748, LOC104220642, LOC104217792, LOC104217489,
LOC104238752, LOC104214739, LOC104227012, LOC104218984, LOC104244375, LOC104219490, LOC104244826, LOC104240425, LOC104249660, LOC104217587, LOC104247159, LOC104217940, LOC104213575, LOC104227941, LOC104233861, LOC104232394, LOC104222460, LOC104232190, LOC104244906, LOC104220331, LOC104234633, LOC104232115, LOC104235418, LOC104240910, LOC104211100,
LOC104229552, LOC104217784, LOC104219113, LOC104236039, LOC104218937, LOC104213080, LOC104220637, LOC104228190, LOC104244928, LOC104217991, LOC104217798, LOC104233170, LOC104244929, LOC104246877, LOC104235495, LOC104235558, LOC104223103, LOC104234328, LOC104220619, LOC104231121, LOC104230071, LOC104241111, LOC104222846, LOC104225867, LOC104248054,
LOC104225272, LOC104220478, LOC104242028, LOC104220957, LOC104212937, LOC104245448, TRNAN-GUU, LOC104238986, LOC104246690, LOC104210126, LOC104215838, LOC104217712, LOC104219004, LOC104233609, LOC104245514, LOC104214812, LOC104214044, LOC104223453, LOC104246732, LOC104239553, LOC104216477, LOC104212674, LOC104241932, LOC104210344, LOC104237996,
LOC104221758, LOC104218137, LOC104241670, LOC104223552, LOC104243497, LOC104232254, LOC104211245, LOC104233857, LOC104216943, LOC104240402, LOC104248537, LOC104228450, LOC104240515, LOC104222970, LOC104232539, LOC104230670, LOC104219698, LOC104234287, LOC104248113, LOC104229879, LOC104236390, LOC104226598, LOC104218331, LOC104217050, LOC104233904,
LOC104216206, LOC104240092, LOC104236514, LOC104245360, LOC104234816, LOC104249750, LOC104216072, LOC104240762, LOC104231251, LOC104238726, LOC104216250, LOC104215416, LOC104229540, LOC104246871, LOC104236670, LOC104249466, LOC104236685, LOC104245859, LOC104240864, LOC104212271, LOC104229379, LOC104210689, LOC104232230, LOC104215776, LOC104233154,
LOC104249263, LOC104229053, LOC104226905, LOC104216832, LOC104231022, LOC104222554, LOC104234544, LOC104240420, LOC104245839, LOC104243907, LOC104211090, LOC104236801, LOC104242903, LOC104239418, LOC104235089, LOC104212010, LOC104249930, LOC104213976, LOC104238917, LOC104211238, LOC104211512, LOC104249000, LOC104242244, LOC104210101, LOC104231210,
LOC104224136, LOC104238999, LOC104218846, LOC104234260, LOC104214743, LOC104245079, LOC104241115, LOC104248619, LOC104245556, LOC104212227, LOC104216357, LOC104228968, LOC104226259, LOC104250172, LOC104224721, LOC104219056, LOC104239392, LOC104221523, LOC104212730, LOC104229915, LOC104240533, LOC104247052, LOC104221179, LOC104227675, LOC104215731,
LOC104229875, LOC104221410, LOC104242692, LOC104219164, LOC104242351, LOC104245426, LOC104224301, LOC104238505, LOC104213174, LOC104231595, LOC104228942, LOC104235269, LOC104229946, LOC104243020, LOC104231808, LOC104233508, LOC104209955, LOC104237570, LOC104249100, LOC104247436, LOC104211902, LOC104236879, LOC104238439, LOC104217738, LOC104246031,
LOC104225572, LOC104213477, LOC104244635, LOC104227746, LOC104248394, LOC104217128, LOC104223864, LOC104242748, LOC104230862, LOC104238708, LOC104243019, LOC104213770, LOC104228283, LOC104214690, LOC104212909, LOC104243309, LOC104243373, LOC104235692, LOC104248125, LOC104229979, LOC104216780, LOC104243228, LOC104225150, LOC104249601, LOC104223918,
LOC104230447, LOC104230260, LOC104224910, LOC104216818, LOC104214138, LOC104233860, LOC104236851, LOC104220169, LOC104216612, LOC104214386, LOC104226470, LOC104230522, LOC104249161, LOC104241136, LOC104229216, LOC104234480, LOC104227577, LOC104215980, LOC104216644, LOC104228628, LOC104214519, LOC104218159, LOC104241507, LOC104248204, LOC104240572,
LOC104220959, TRNAA-UGC, LOC104227247, LOC104216324, LOC104212503, LOC104225448, LOC104241412, LOC104229488, LOC104223841, LOC104240429, LOC104249220, LOC104243830, LOC104232544, LOC104217709, LOC104216264, LOC104233246, LOC104229707, LOC104237732, LOC104213621, LOC104222254, LOC104245061, LOC104216724, LOC104235057, LOC104248052, LOC104214194,
LOC104218110, LOC104228895, LOC104213404, LOC104220668, LOC104221762, LOC104228067, LOC104225241, LOC104235152, LOC104235370, LOC104211145, LOC104213482, LOC104216104, LOC104210598, LOC104236530, LOC104210083, LOC104241881, LOC104219072, LOC104225485, LOC104234723, LOC104234370, LOC104218049, LOC104225345, LOC104234693, LOC104246668, LOC104214664,
LOC104212799, LOC104241174, LOC104244328, LOC104233443, LOC104222381, LOC104240262, LOC104245060, LOC104211076, LOC104211605, LOC104240086, LOC104222643, LOC104219903, LOC104218488, LOC104249092, LOC104243798, LOC104211019, LOC104229209, LOC104213277, LOC104246032, LOC104220376, LOC104240841, LOC104249469, LOC104218285, LOC104247542, LOC104226703,
LOC104230546, LOC104224776, LOC104246433, LOC104222497, LOC104249402, LOC104238263, LOC104221937, LOC104244163, LOC104211579, LOC104233592, LOC104231337, LOC104232035, LOC104225434, LOC104218237, LOC104220118, LOC104243333, LOC104212526, LOC104248046, LOC104239381, LOC104230020, LOC104223739, LOC104243351, LOC104221642, LOC104235727, LOC104233121,
LOC104212631, LOC104232516, LOC104239962, LOC104228154, LOC104249739, LOC104221095, LOC104210218, LOC104215648, LOC104225787, LOC104215557, LOC104247573, LOC104247657, LOC104244207, LOC104213524, LOC104236408, LOC104245126, LOC104224224, LOC104225114, LOC104226189, LOC104247602, LOC104226995, LOC104213437, LOC104233922, LOC104246576, LOC104211364,
LOC104219615, LOC104237481, LOC104247151, LOC104248059, LOC104241077, LOC104241240, LOC104248277, LOC104238315, LOC104244413, LOC104243845, LOC104236457, LOC104239296, LOC104248974, LOC104228384, LOC104214279, LOC104218084, LOC104211639, LOC104240968, LOC104241347, LOC104230058, LOC104230663, LOC104230491, LOC104234690, LOC104224828, LOC104242728,
LOC104223684, TRNAW-CCA, LOC104245912, LOC104221004, LOC104220981, LOC104249822, LOC104247848, LOC104246518, LOC104239603, LOC104215503, LOC104229168, LOC104247656, LOC104236032, LOC104248333, LOC104221135, LOC104240862, LOC104244978, LOC104235572, LOC104246751, LOC104215631, LOC104235591, LOC104224989, LOC104236671, LOC104225595, LOC104242650,
LOC104223033, ndhF, LOC104239971, LOC104210974, LOC104216642, LOC104222841, LOC104217673, LOC104237564, LOC104239017, LOC104236611, LOC104212129, LOC104237549, LOC104237925, LOC104212250, LOC104243283, LOC104235045, LOC104233550, LOC104236208, LOC104220463, LOC104245057, LOC104246762, LOC104243116, LOC104215876, LOC104224491, LOC104241812,
LOC104249542, LOC104248474, LOC104249076, LOC104222084, LOC104233859, LOC104241917, LOC104225795, LOC104243401, LOC104245534, LOC104216659, LOC104240158, LOC104249077, LOC104244987, LOC104244534, LOC104223225, LOC104235243, LOC104244111, LOC104229771, LOC104238473, LOC104245693, LOC104244195, LOC104222906, TRNAY-GUA, LOC104233556, LOC104230338,
LOC104229077, LOC104244000, LOC104212368, LOC104228146, LOC104222434, LOC104248848, LOC104212971, LOC104239072, LOC104218510, LOC104215840, LOC104249196, LOC104217859, LOC104238292, LOC104233491, LOC104222983, LOC104236674, LOC104242655, LOC104219267, LOC104238444, LOC104226649, LOC104226221, LOC104211341, LOC104238601, LOC104248045, LOC104217527,
LOC104211660, LOC104223884, LOC104248124, LOC104229315, LOC104210563, LOC104230828, LOC104214804, LOC104235951, LOC104211313, LOC104213228, LOC104218873, LOC104242741, LOC104240635, LOC104238221, LOC104230812, LOC104247797, LOC104249287, LOC104242409, LOC104238633, LOC104240407, LOC104230259, LOC104243079, LOC104218857, LOC104242534, LOC104238477,
LOC104224299, LOC104218580, LOC104224913, LOC104218757, LOC104215898, LOC104238237, LOC104228069, LOC104246735, LOC104243962, LOC104243377, LOC104224319, LOC104220682, LOC104236460, TRNAD-GUC, LOC104246675, LOC104211247, LOC104226740, LOC104244363, LOC104212252, LOC104243836, LOC104230390, LOC104234276, LOC104217023, LOC104242526, LOC104243104,
LOC104223568, LOC104244820, LOC104230799, LOC104218255, LOC104228127, LOC104248415, LOC104216183, LOC104240529, LOC104217876, LOC104244041, LOC104224280, LOC104216738, LOC104242778, LOC104237108, LOC104240715, LOC104218593, LOC104244835, LOC104248440, LOC104211408, LOC104214294, LOC104216529, LOC104230087, LOC104218622, LOC104229842, LOC104227251,
LOC104222593, LOC104236880, LOC104222986, LOC104219721, LOC104216946, LOC104227031, LOC104217542, LOC104230642, LOC104212242

Regulon: LOC104241412 targets
